Organism: Brassica rapa ssp. Pekinensis
Source: ChinesecabbageCyc enzyme list, placed on PMN pathways by enzyme name (computationally predicted pathway/genome database)

Reaction steps:
1. laurate + NADH + dioxygen + H+ => 12-hydroxylaurate + NAD+ + H2O (EC 1.14.13)
   no enzyme is linked to this step in the database
2. laurate + NADPH + dioxygen + H+ => 11-hydroxydodecanoate + NADP+ + H2O (EC 1.14.13)
   enzyme: laurate 11-monooxygenase, encoded by BRAA04G007040.3.5C

Genes (1): BRAA04G007040.3.5C

This is the pathway ω- hydroxylation of laurate

Identifier: PWY-6468
Pathway class: Unusual Fatty Acid Biosynthesis
Evidence in the reference record: computational

Summary (from the reference record of this pathway):
Omega fatty acids are hypothesized to play a role in cell signaling processes. They also present an alternate route for fatty acid metabolism. Mammalian omega hydroxylases such as the ones in rat and humans have shown to be responsible for the metabolism of arachidonic acid to its omega hydroxy derivatives reviewed here [PMID 11513330]. Fatty acid monooxygenases found in tubers were speculated to play a part in plant defense, as they form suberin. Their role in suberization during wound healing in tubers was demonstrated in studies conducted in 1978 [PMID 16662431], [PMID 710415]. Subsequently omega fatty acid hydroxylases have been demonstrated to play a role in plant defense in the model plant Arabidopsis [PMID 17868380]. Vicia sativa seedlings hydroxylate ω-1 laurate exclusively at the methyl terminus, and this has helped in the development of an experimental system to study the stereochemistry and regioselectivity of fatty acid hydroxylases. A single cytochrome P-450 isoenzyme from Vicia sativa microsomes are able to ω-hydroxylaurate and in-chain unsaturated analogs, and to epoxygenate 11-dodecenoic acid [PMID 1543735]. 11-Dodecynoic acid is a potent and specific inactivator of Vicia sativa [PMID 3341756] and Helianthus tuberosus lauric ω-hydroxylases [PMID 6742847].
